Malonyl-CoA biosynthesis in Helicobacter fennelliae MRY12-0050

Class: Lipid metabolism. Proteins placed by automatic annotation (unreviewed entries).

Sub-pathway: malonyl-CoA from acetyl-CoA
Step 1 of 1: biotin carboxylase (EC 6.3.4.14). Genes: HFN_1269 (T1D1D1)
  N(6)-biotinyl-L-lysyl-[protein] + hydrogencarbonate + ATP = N(6)-carboxybiotinyl-L-lysyl-[protein] + ADP + phosphate + H(+) [RHEA:13501]
Step 1 of 1: acetyl-CoA carboxytransferase (EC 2.1.3.15). Genes: accA (HFN_1932, T1CNH7), accD (HFN_2198, T1D0P6)
  N(6)-carboxybiotinyl-L-lysyl-[protein] + acetyl-CoA = N(6)-biotinyl-L-lysyl-[protein] + malonyl-CoA [RHEA:54728]
